A KEGG organism pathway
Organism: Nitrosopumilus cobalaminigenes (Prokaryotes > Archaea > Nitrososphaerota > Nitrosopumilus)
Derived from the reference map by orthology, which does not show that the pathway is active here.

## Reaction sequence 1
Step 1: L-Aspartate => 4-Phospho-L-aspartate. ATP + L-Aspartate <=> ADP + 4-Phospho-L-aspartate (R00480, EC 2.7.2.4). Catalysed by aspartate kinase: C5F47_00945, C5F47_09060.
Step 2: 4-Phospho-L-aspartate => L-Aspartate 4-semialdehyde. L-Aspartate 4-semialdehyde + Orthophosphate + NADP+ <=> 4-Phospho-L-aspartate + NADPH + H+ (R02291, EC 1.2.1.11). Catalysed by aspartate-semialdehyde dehydrogenase: asd (C5F47_08315).
Step 3: L-Aspartate 4-semialdehyde <=> L-Homoserine. L-Homoserine + NAD+ <=> L-Aspartate 4-semialdehyde + NADH + H+ (R01773, EC 1.1.1.3). Catalysed by homoserine dehydrogenase: C5F47_05585. Alternatively: L-Homoserine + NADP+ <=> L-Aspartate 4-semialdehyde + NADPH + H+ (R01775, EC 1.1.1.3). Catalysed by homoserine dehydrogenase: C5F47_05585.
Step 4: L-Homoserine => O-Phospho-L-homoserine. ATP + L-Homoserine <=> ADP + O-Phospho-L-homoserine (R01771, EC 2.7.1.39). Catalysed by homoserine kinase: C5F47_00205.
Step 5: O-Phospho-L-homoserine => L-Threonine. O-Phospho-L-homoserine + H2O <=> L-Threonine + Orthophosphate (R01466, EC 4.2.3.1). Catalysed by threonine synthase: thrC (C5F47_04700), C5F47_08120.

## Reaction sequence 2 (genes listed for only part of it)
Step 1: 3-Phospho-D-glycerate <=> 3-Phosphonooxypyruvate. 3-Phospho-D-glycerate + NAD+ <=> 3-Phosphonooxypyruvate + NADH + H+ (R01513, EC 1.1.1.95). Catalysed by D-3-phosphoglycerate dehydrogenase / 2-oxoglutarate reductase: C5F47_06850.
Step 2: 3-Phosphonooxypyruvate <=> O-Phospho-L-serine. Reaction R04173. No gene is listed for this step.
Step 3: O-Phospho-L-serine => L-Serine. O-Phospho-L-serine + H2O <=> L-Serine + Orthophosphate (R00582, EC 3.1.3.3). Catalysed by phosphoserine phosphatase: serB (C5F47_05775).

## Further reactions
* Glycine <=> L-Serine. 5,10-Methylenetetrahydrofolate + Glycine + H2O <=> Tetrahydrofolate + L-Serine (R00945, EC 2.1.2.1). Catalysed by glycine hydroxymethyltransferase: C5F47_09285.
* L-Serine => Pyruvate. L-Serine <=> Pyruvate + Ammonia (R00220, EC 4.3.1.19). Catalysed by threonine dehydratase: C5F47_04625.
* L-Threonine => 2-Oxobutanoate. L-Threonine <=> 2-Oxobutanoate + Ammonia (R00996, EC 4.3.1.19). Catalysed by threonine dehydratase: C5F47_04625.
* L-Serine => L-Tryptophan. L-Serine + Indoleglycerol phosphate <=> L-Tryptophan + D-Glyceraldehyde 3-phosphate + H2O (R02722, EC 4.2.1.20). Catalysed by tryptophan synthase alpha chain: C5F47_04110; tryptophan synthase beta chain: trpB (C5F47_04115).
* D-Glycerate => 2-Phospho-D-glycerate. D-Glycerate + ATP <=> 2-Phospho-D-glycerate + ADP (R08572, EC 2.7.1.165). Catalysed by glycerate 2-kinase: C5F47_06390.
* 2-Phospho-D-glycerate <=> 3-Phospho-D-glycerate (R01518, EC 5.4.2.11, 5.4.2.12). Catalysed by 2,3-bisphosphoglycerate-dependent phosphoglycerate mutase: C5F47_00875; 2,3-bisphosphoglycerate-independent phosphoglycerate mutase: C5F47_02755.

The pathway described above: Glycine, serine and threonine metabolism - Nitrosopumilus cobalaminigenes
KEGG pathway ncl00260
Class: Metabolism > Amino acid metabolism

Serine is derived from 3-phospho-D-glycerate, an intermediate of glycolysis, and glycine is derived from serine. Threonine is an essential amino acid, which animals cannot synthesize. In bacteria and plants, threonine is derived from aspartate.

## Modules complete in this genome
* Threonine biosynthesis, aspartate => homoserine => threonine (M00018)
